MapMan bin: External stimuli response > salinity > SOS (Salt Overly Sensitive) signalling pathway > SOS3-SOS2 signalling > protein kinase (SOS2)
Species: Glycine max
Database: MapMan bin assignment (PLAZA 5.0)
Identifier: 26.6.1.1.2
Parent bin: External stimuli response > salinity > SOS (Salt Overly Sensitive) signalling pathway > SOS3-SOS2 signalling

Genes assigned to this bin (5):
LOC100813117, LOC100784786, LOC100785444, LOC100811380, LOC100816735
